Carbohydrate-active enzymes of one genome, by CAZy family (locus or protein name [GenBank protein]).
Glycoside Hydrolases (GH) in 56 proteins; GlycosylTransferases (GT) in 24 proteins; Polysaccharide Lyases (PL) in 1 proteins; Carbohydrate Esterases (CE) in 3 proteins; Auxiliary Activitys (AA) in 1 proteins; Carbohydrate-Binding Modules (CBM) in 7 proteins

GH1
  CXR19_13935 [AVJ46448.1]
  CXR19_02170 [AVJ44443.1]
  CXR19_14490 [AVJ46540.1]
  CXR19_00755 [AVJ44190.1]
  CXR19_12240 [AVJ46159.1]
  CXR19_12295 [AVJ46168.1]
  CXR19_04975 (LacG) [AVJ44932.1]
  CXR19_02770 (LacG) [AVJ44554.1]
  CXR19_14475 [AVJ46537.1]
GH2
  CXR19_04130 [AVJ44789.1]
GH4
  CXR19_13930 [AVJ46447.1]
  CXR19_15430 [AVJ46687.1]
GH13
  CXR19_06430 (TreC) [AVJ45187.1]
  CXR19_15455 (fragment) [AVJ46692.1]
  CXR19_14495 [AVJ46541.1]
  CXR19_15460 (GtfA) [AVJ46693.1]
  CXR19_01000 [AVJ44234.1]
GH23
  CXR19_02920 [AVJ44575.1]
  CXR19_00855 (fragment) [AVJ44210.1]
  CXR19_05080 [AVJ44951.1]
GH28
  CXR19_01180 [AVJ44265.1]
  CXR19_01150 [AVJ44260.1]
GH32
  CXR19_07275 [AVJ45320.1]
  CXR19_10525 [AVJ45849.1]
  CXR19_07900 [AVJ45407.1]
GH36
  CXR19_15450 [AVJ46691.1]
  CXR19_12815 [AVJ46246.1]
  CXR19_04135 [AVJ44790.1]
GH38
  CXR19_09385 [AVJ45669.1]
GH43
  CXR19_01875 [AVJ44389.1]
GH43+CBM91
  CXR19_01170 [AVJ44263.1]
GH51
  CXR19_01845 [AVJ44383.1]
  CXR19_01870 [AVJ44388.1]
GH53+CBM61
  CXR19_04990 [AVJ44935.1]
GH65
  CXR19_04535 [AVJ44862.1]
  CXR19_06215 [AVJ45148.1]
GH73
  CXR19_10195 [AVJ45791.1]
  CXR19_12535 [AVJ46203.1]
  CXR19_08295 [AVJ45477.1]
  CXR19_06390 [AVJ45179.1]
GH73+CBM50
  CXR19_08950 [AVJ45590.1]
GH73+CBM50+CBM50+CBM50+CBM50+CBM50+CBM50
  CXR19_09550 [AVJ45697.1]
GH78
  CXR19_09300 [AVJ45654.1]
GH85
  CXR19_03285 (fragment) [AVJ44632.1]
GH88
  CXR19_13080 [AVJ46293.1]
  CXR19_13070 [AVJ46291.1]
  CXR19_14925 (fragment) [AVJ46604.1]
GH92
  CXR19_09400 [AVJ45672.1]
GH105
  CXR19_01145 [AVJ44259.1]
  CXR19_03190 [AVJ44618.1]
GH125
  CXR19_09390 [AVJ45670.1]
GH154
  CXR19_13075 [AVJ46292.1]
GH170
  CXR19_12130 [AVJ46140.1]
  CXR19_08855 [AVJ45575.1]
GH172
  CXR19_11865 [AVJ46092.1]
GT1
  CXR19_00530 [AVJ44153.1]
GT2
  CXR19_02605 [AVJ44525.1]
  CXR19_06940 [AVJ45273.1]
  CXR19_02675 [AVJ44539.1]
  CXR19_02600 [AVJ44524.1]
  CXR19_02610 [AVJ44526.1]
  CXR19_02685 [AVJ44541.1]
  CXR19_14370 [AVJ46518.1]
  CXR19_03025 [AVJ44594.1]
GT2+GT2
  CXR19_02625 [AVJ44529.1]
GT4
  CXR19_00165 [AVJ44099.1]
  CXR19_00170 [AVJ44100.1]
  CXR19_14115 [AVJ46481.1]
GT8
  CXR19_05695 [AVJ45060.1]
  CXR19_05690 [AVJ45059.1]
GT26
  CXR19_14095 [AVJ46477.1]
GT28
  CXR19_11390 (MurG) [AVJ46007.1]
GT51
  CXR19_13875 [AVJ46437.1]
  CXR19_09005 [AVJ45599.1]
  CXR19_09370 [AVJ45666.1]
GT119
  CXR19_08520 [AVJ45518.1]
  CXR19_05880 [AVJ45093.1]
  CXR19_06980 [AVJ45278.1]
GTnc
  CXR19_02680 [AVJ44540.1]
PL9
  CXR19_06865 [AVJ45261.1]
CE8
  CXR19_01160 (fragment) [AVJ44261.1]
CE9
  CXR19_08225 (NagA) [AVJ45464.1]
CE12
  CXR19_01090 [AVJ44248.1]
AA10
  CXR19_00085 [AVJ44086.1]
CBM34+GH13
  CXR19_15195 [AVJ46647.1]
CBM50
  CXR19_06710 [AVJ45234.1]
  CXR19_08665 [AVJ45541.1]

Name of this entry: Enterococcus faecium 13-022.